AGORA2 Parabacteroides distasonis ERR2221129: Vitamin B12 metabolism
Organism: Parabacteroides distasonis ERR2221129
24 reactions and 12 genes.
Reactions are grouped by the subsystem they have in other AGORA2 strains.

reaction | equation | compartment | EC | gene rule | PMID
adenosylcobyric acid synthase (glutamine-hydrolysing) | Adenosyl cobyrinate diamide + 4 ATP + 4 L-glutamine + 4 H2O => adenosyl-cobyric acid + 4 ADP + 4 L-glutamate + 4 H+ + 4 phosphate | cytoplasm | 6.3.5.10 | ERR2221129.contigs.RAST.CDS.3765 | -
adenosylcobinamide-phosphate synthase | adenosyl-cobyric acid + 1-Aminopropan-2-ol + ATP => Adenosyl cobinamide + ADP + H+ + phosphate | cytoplasm | 6.3.1.10 | ERR2221129.contigs.RAST.CDS.4441 | -
Adenosyl cobinamide kinase | Adenosyl cobinamide + ATP => Adenosyl cobinamide phosphate + ADP + H+ | cytoplasm | 2.7.1.156 | ERR2221129.contigs.RAST.CDS.4439 | -
Adenosyl cobinamide phosphate guanyltransferase | Adenosyl cobinamide phosphate + GTP + H+ => Adenosine-GDP-cobinamide + Diphosphate | cytoplasm | 2.7.1.156 | ERR2221129.contigs.RAST.CDS.4439 | -
Adenosylcobalamin 5-phosphate synthase | Adenosine-GDP-cobinamide + N1-(alpha-D-ribosyl)-5,6-dimethylbenzimidazole => Adenosylcobalamin + GMP + H+ | cytoplasm | 3.1.3.73 | ERR2221129.contigs.RAST.CDS.4437 | -
cob(I)alamin adenosyltransferase | ATP + Cob(I)alamin + H+ <=> Adenosylcobalamin + triphosphate(5-) | cytoplasm | 2.5.1.17 | - | -
Cobinamide adenyltransferase | ATP + Cobinamide + H+ <=> Adenosyl cobinamide + triphosphate(5-) | cytoplasm | 2.5.1.17 | - | -
Adenosyl cobinamide kinase (GTP) | Adenosyl cobinamide + GTP => Adenosyl cobinamide phosphate + GDP + H+ | cytoplasm | 2.7.1.156 | ERR2221129.contigs.RAST.CDS.4439 | -
adenosylcobinamide-phosphate synthase | adenosyl-cobyric acid + D-1-Aminopropan-2-ol O-phosphate + ATP => Adenosyl cobinamide phosphate + ADP + H+ + phosphate | cytoplasm | 6.3.1.10 | ERR2221129.contigs.RAST.CDS.4441 | -
precorrin-8X methylmutase | cobalt-precorrin 8 <=> Cobyrinate | cytoplasm | 5.4.1.2 | ERR2221129.contigs.RAST.CDS.1394 | -
Oxygen Independent coproporphyrinogen-III oxidase | 2 S-Adenosyl-L-methionine + Coproporphyrinogen III => 2 CO2 + 2 5-Deoxyadenosine + 2 L-methionine + Protoporphyrinogen IX | cytoplasm | 1.3.99.22 | - | -
precorrin-3B C17-methyltransferase | S-Adenosyl-L-methionine + Precorrin 3B => S-Adenosyl-L-homocysteine + 3 H+ + Precorrin 4 | cytoplasm | 2.1.1.131 | ERR2221129.contigs.RAST.CDS.1394 | -
precorrin-4 C11-methyltransferase | S-Adenosyl-L-methionine + Precorrin 4 => S-Adenosyl-L-homocysteine + H+ + Precorrin 5 | cytoplasm | 2.1.1.133 | ERR2221129.contigs.RAST.CDS.1396 | -
precorrin-8X methylmutase | H+ + Precorrin 8 => Hydrogenobyrinate | cytoplasm | 5.4.1.2 | ERR2221129.contigs.RAST.CDS.1394 | -
alpha-ribazole 5-phosphate phosphatase | N1-(5-Phospho-alpha-D-ribosyl)-5,6-dimethylbenzimidazole + H2O => phosphate + N1-(alpha-D-ribosyl)-5,6-dimethylbenzimidazole | cytoplasm | 3.1.3.- | ERR2221129.contigs.RAST.CDS.4436 | -
threonine-phosphate decarboxylase | H+ + L-Threonine O-3-phosphate => D-1-Aminopropan-2-ol O-phosphate + CO2 | cytoplasm | 4.1.1.81 | ERR2221129.contigs.RAST.CDS.3928 | -
uroporphyrinogen methyltransferase | 2 S-Adenosyl-L-methionine + Uroporphyrinogen III => 2 S-Adenosyl-L-homocysteine + dihydrosirohydrochlorin + H+ | cytoplasm | 2.1.1.107 | - | -
precorrin-2 C20-methyltransferase | S-Adenosyl-L-methionine + dihydrosirohydrochlorin => S-Adenosyl-L-homocysteine + H+ + Precorrin 3 A | cytoplasm | 2.1.1.130 | ERR2221129.contigs.RAST.CDS.2279 | -
sirohydrochlorin dehydrogenase (NAD) | dihydrosirohydrochlorin + NAD+ => H+ + NADH + sirohydrochlorin | cytoplasm | 1.3.1.76, 2.1.1.107 | - | -
sirohydrochlorin cobaltochelatase, irreversible | Co2+ + sirohydrochlorin => cobalt-precorrin 2 + H+ | cytoplasm | 4.99.1.3 | ERR2221129.contigs.RAST.CDS.1391 or ERR2221129.contigs.RAST.CDS.4077 or ERR2221129.contigs.RAST.CDS.4076 | -
precorrin-2 C20-methyltransferase | S-Adenosyl-L-methionine + cobalt-precorrin 2 => S-Adenosyl-L-homocysteine + cobalt-precorrin 3 + H+ | cytoplasm | 2.1.1.130 | ERR2221129.contigs.RAST.CDS.2279 | -
precorrin-3B C17-methyltransferase | S-Adenosyl-L-methionine + cobalt-precorrin 3 => S-Adenosyl-L-homocysteine + cobalt-precorrin 4 | cytoplasm | 2.1.1.131 | ERR2221129.contigs.RAST.CDS.1394 | -
precorrin-4 C11-methyltransferase | S-Adenosyl-L-methionine + cobalt-precorrin 4 => S-Adenosyl-L-homocysteine + cobalt-precorrin 5 + H+ | cytoplasm | 2.1.1.133 | ERR2221129.contigs.RAST.CDS.1396 | -
sirohydrochlorin ferrochelatase | Fe2+ + sirohydrochlorin => 3 H+ + Siroheme | cytoplasm | 2.1.1.107, 1.3.1.76, 4.99.1.4 | ERR2221129.contigs.RAST.CDS.4077 or ERR2221129.contigs.RAST.CDS.1391 | -